Protein pupylation in Gordonia alkanivorans CGMCC 6845

Class: Protein modification. Proteins placed by automatic annotation (unreviewed entries).

Other members. Genes: pafA (V525_13600, W9DJC0)
